One subsystem of AGORA2 Helicobacter bilis WiWa, a genome-scale metabolic model of Helicobacter bilis WiWa, version 2.01: 4 reactions and 4 genes.
Reactions are grouped by the subsystem they have in other AGORA2 strains.

- 5-amino-1-(5-phospho-D-ribosyl)imidazole-4-carboxylate + proton -> 5-amino-1-(5-phospho-D-ribosyl)imidazole + Carbon dioxide in the cytoplasm. 5aizc decarboxylase (EC 4.1.1.21), encoded by (C826_RS08895 and unknown gene) or C826_RS08895.
- 5-Hydroxyisourate + Water <-> 5-Hydroxy-2-oxo-4-ureido-2,5-dihydro-1H-imidazole-5-carboxylate + proton in the cytoplasm. 5-Hydroxyisourate amidohydrolase, encoded by pyrC [WP_027338219.1] or C826_RS00370.
- 5-Ureido-4-imidazole carboxylate + Water + 2 proton <-> 4-Amino-5-imidazolecarboxylic acid + Carbon dioxide + Ammonium in the cytoplasm. 5-Ureido-4-imidazole carboxylate hydrolase, encoded by C826_RS02195.
- Water + Ureidoglycine <-> Ammonium + (-)-Ureidoglycolate in the cytoplasm. Ureidoglycine aminohydrolase (EC 3.5.3.26), encoded by C826_RS02195.

Genes: C826_RS08895, pyrC, C826_RS00370, C826_RS02195

Subsystem: Purine catabolism